One subsystem of EMBL GEMs Tessaracoccus oleiagri CGMCC 1 9159, a genome-scale metabolic model of Tessaracoccus oleiagri CGMCC 1 9159: 35 reactions and 13 genes.
The model file names no subsystems; reactions are grouped by the subsystem or pathway that their identifiers have in BiGG, VMH, KEGG or MetaCyc, so a group may be only a fragment of its pathway.

reaction | equation | compartment | EC | gene rule | PMID
Fe-enterobactin transport via ABC system (periplasm) | ATP [cytosol] + H2O [cytosol] + Fe-enterobactin [periplasm] => ADP [cytosol] + Fe-enterobactin [cytosol] + H+ [cytosol] + Phosphate [cytosol] | several | 3.6.3.34 | - | -
Fe-enterobactin reduction (Fe(III)-unloading) | 2 Fe-enterobactin + Reduced FMN => 2 Enterochelin + 2 Fe2+ + FMN + 2 H+ | cytosol | - | - | -
Iron (Fe+2) transport out via proton antiport (periplasm) | Fe2+ [cytosol] + H+ [periplasm] => H+ [cytosol] + Fe2+ [periplasm] | several | - | WP_093251024.1 | -
Iron (II) transport via ABC system (periplasm) | ATP [cytosol] + H2O [cytosol] + Fe2+ [periplasm] => ADP [cytosol] + Fe2+ [cytosol] + H+ [cytosol] + Phosphate [cytosol] | several | - | WP_093251722.1 | -
Iron (+2) transport in via permease (no H+) | Fe2+ [periplasm] => Fe2+ [cytosol] | several | - | WP_093250462.1 | -
Enterochelin transport (secretion periplasm) | Enterochelin [periplasm] + H+ [periplasm] => H+ [cytosol] + Enterochelin [extracellular space] | several | - | - | -
Mercury (Hg+2) ABC transporter (periplasm) | ATP [cytosol] + H2O [cytosol] + Hg2+ [cytosol] => ADP [cytosol] + H+ [cytosol] + Phosphate [cytosol] + Hg2+ [periplasm] | several | - | WP_093248605.1 | -
Mercury (Hg+2) transport out via proton antiport (periplasm) | Hg2+ [cytosol] + H+ [periplasm] => H+ [cytosol] + Hg2+ [periplasm] | several | - | WP_093251024.1 | -
Potassium transport in via proton symport (periplasm) | H+ [periplasm] + Potassium [periplasm] => H+ [cytosol] + Potassium [cytosol] | several | - | WP_093252971.1 or WP_093253145.1 | -
Magnesium (Mg+2) ABC transporter (ubtake, periplasm) | ATP [cytosol] + H2O [cytosol] + Magnesium [periplasm] => ADP [cytosol] + H+ [cytosol] + Magnesium [cytosol] + Phosphate [cytosol] | several | 3.6.3.2 | WP_093249659.1 or WP_093250756.1 or WP_093251433.1 | -
Nitrious oxide transport (diffusion) | Nitrous oxide [periplasm] <=> Nitrous oxide [cytosol] | several | - | none (spontaneous) | -
Sodium proton antiporter (H:NA is 2) (periplasm) | Sodium [cytosol] + 2 H+ [periplasm] => 2 H+ [cytosol] + Sodium [periplasm] | several | - | WP_093248329.1 | -
Ammonia reversible transport (periplasm) | Ammonium [periplasm] <=> Ammonium [cytosol] | several | - | none (spontaneous) | -
Nitrate transport in via nitrite antiport (periplasm) | Nitrite [cytosol] + Nitrate [periplasm] => Nitrate [cytosol] + Nitrite [periplasm] | several | - | WP_093249978.1 | -
NO transport (diffusion) | Nitric oxide [periplasm] <=> Nitric oxide [cytosol] | several | - | none (spontaneous) | -
Phosphate reversible transport via symport (periplasm) | H+ [periplasm] + Phosphate [periplasm] <=> H+ [cytosol] + Phosphate [cytosol] | several | - | - | -
Salmochelin S4 Fe III transport via ABC system periplasm | ATP [cytosol] + H2O [cytosol] + Salmochelin-S4-Fe-III [periplasm] => ADP [cytosol] + H+ [cytosol] + Phosphate [cytosol] + Salmochelin-S4-Fe-III [cytosol] | several | - | - | -
Salmochelin S4 Fe III reduction Fe III unloading | Reduced FMN + 2 Salmochelin-S4-Fe-III => 2 Fe2+ + FMN + 2 H+ + 2 Salmochelin-S4 | cytosol | - | - | -
Salmochelin S4 transport secretion periplasm | H+ [periplasm] + Salmochelin-S4 [periplasm] => H+ [cytosol] + Salmochelin-S4 [extracellular space] | several | - | - | -
Cadmium (Cd+2) ABC transporter (periplasm) | ATP [cytosol] + Cadmium [cytosol] + H2O [cytosol] => ADP [cytosol] + H+ [cytosol] + Phosphate [cytosol] + Cadmium [periplasm] | several | 3.6.3.46 | WP_093248605.1 | -
Cadmium (+2) transport in via permease (no H+) | Cadmium [periplasm] => Cadmium [cytosol] | several | - | WP_093250462.1 | -
Cadmium (Cd+2) transport out via proton antiport (periplasm) | Cadmium [cytosol] + H+ [periplasm] => H+ [cytosol] + Cadmium [periplasm] | several | - | WP_093248607.1 or WP_093251024.1 | -
Cobalt (Co+2) ABC transporter (periplasm) | ATP [cytosol] + Co2+ [cytosol] + H2O [cytosol] => ADP [cytosol] + H+ [cytosol] + Phosphate [cytosol] + Co2+ [periplasm] | several | - | WP_093248605.1 or WP_093252438.1 | -
Cobalt transport in via permease (no H+) | Co2+ [periplasm] => Co2+ [cytosol] | several | - | WP_093250462.1 | -
Cobalt (Co+2) transport out via proton antiport (periplasm) | Co2+ [cytosol] + H+ [periplasm] => H+ [cytosol] + Co2+ [periplasm] | several | - | WP_093248607.1 or WP_093251024.1 | -
Copper (Cu+2) ABC transporter (periplasm) | ATP [cytosol] + Cu2+ [cytosol] + H2O [cytosol] => ADP [cytosol] + H+ [cytosol] + Phosphate [cytosol] + Cu2+ [periplasm] | several | 3.6.3.4 | WP_093248605.1 | -
Copper transport in via permease (no H+) | Cu2+ [periplasm] => Cu2+ [cytosol] | several | - | WP_093250462.1 | -
Manganese (Mn+2) transport out via proton antiport (periplasm) | Mn2+ [cytosol] + H+ [periplasm] => H+ [cytosol] + Mn2+ [periplasm] | several | - | WP_093248607.1 or WP_093251024.1 | -
Manganese transport in via permease (no H+) | Mn2+ [periplasm] => Mn2+ [cytosol] | several | - | WP_093250462.1 | -
Nickle (Ni+2) ABC transporter (periplasm) | ATP [cytosol] + H2O [cytosol] + Nickel [cytosol] => ADP [cytosol] + H+ [cytosol] + Phosphate [cytosol] + Nickel [periplasm] | several | 3.6.3.24 | WP_093248605.1 | -
Nickel (+2) transport in via permease (no H+) | Nickel [periplasm] => Nickel [cytosol] | several | - | - | -
Nickle (Ni+2) transport out via proton antiport (periplasm) | Nickel [cytosol] + H+ [periplasm] => H+ [cytosol] + Nickel [periplasm] | several | - | WP_093248607.1 or WP_093251024.1 | -
Zinc (Zn+2) ABC transporter, efflux (periplasm) | ATP [cytosol] + H2O [cytosol] + Zinc [cytosol] => ADP [cytosol] + H+ [cytosol] + Phosphate [cytosol] + Zinc [periplasm] | several | 3.6.3.5 | WP_093248605.1 | -
Zinc transport in via permease (no H+) | Zinc [periplasm] => Zinc [cytosol] | several | - | WP_093250462.1 | -
Zinc (Zn+2) transport out via proton antiport (periplasm) | Zinc [cytosol] + H+ [periplasm] => H+ [cytosol] + Zinc [periplasm] | several | - | WP_093248607.1 or WP_093251024.1 | -

Subsystem: Inorganic Ion Transport and Metabolism